A KEGG organism pathway
Organism: Gluconobacter albidus (Prokaryotes > Bacteria > Alphaproteobacteria > Gluconobacter)
Genes are placed on KEGG's reference pathway by orthology. The organism may not use every step.

Reaction sequence 1
1. 5-Phospho-alpha-D-ribose 1-diphosphate + L-Glutamine => 5-Phosphoribosylamine. 5-Phosphoribosylamine + Diphosphate + L-Glutamate <=> L-Glutamine + 5-Phospho-alpha-D-ribose 1-diphosphate + H2O (R01072, EC 2.4.2.14). Catalysed by amidophosphoribosyltransferase: A0U94_02290.
2. 5-Phosphoribosylamine => 5'-Phosphoribosylglycinamide. ATP + 5-Phosphoribosylamine + Glycine <=> ADP + Orthophosphate + 5'-Phosphoribosylglycinamide (R04144, EC 6.3.4.13). Catalysed by phosphoribosylamine---glycine ligase: A0U94_02720.
3. 5'-Phosphoribosylglycinamide => 5'-Phosphoribosyl-N-formylglycinamide. 10-Formyltetrahydrofolate + 5'-Phosphoribosylglycinamide <=> Tetrahydrofolate + 5'-Phosphoribosyl-N-formylglycinamide (R04325, EC 2.1.2.2). Catalysed by phosphoribosylglycinamide formyltransferase 1: A0U94_03775.
4. 5'-Phosphoribosyl-N-formylglycinamide => 2-(Formamido)-N1-(5'-phosphoribosyl)acetamidine. ATP + 5'-Phosphoribosyl-N-formylglycinamide + L-Glutamine + H2O <=> ADP + Orthophosphate + 2-(Formamido)-N1-(5'-phosphoribosyl)acetamidine + L-Glutamate (R04463, EC 6.3.5.3). Catalysed by phosphoribosylformylglycinamidine synthase subunit PurS: A0U94_06385; phosphoribosylformylglycinamidine synthase subunit PurQ / glutaminase: A0U94_06395; phosphoribosylformylglycinamidine synthase subunit PurL: A0U94_06400.
5. 2-(Formamido)-N1-(5'-phosphoribosyl)acetamidine => Aminoimidazole ribotide. ATP + 2-(Formamido)-N1-(5'-phosphoribosyl)acetamidine <=> ADP + Orthophosphate + Aminoimidazole ribotide (R04208, EC 6.3.3.1). Catalysed by phosphoribosylformylglycinamidine cyclo-ligase: A0U94_03780.
6. Aminoimidazole ribotide => 5-Carboxyamino-1-(5-phospho-D-ribosyl)imidazole. ATP + Aminoimidazole ribotide + HCO3- <=> ADP + Orthophosphate + 5-Carboxyamino-1-(5-phospho-D-ribosyl)imidazole (R07404, EC 6.3.4.18). Catalysed by 5-(carboxyamino)imidazole ribonucleotide synthase: A0U94_06780.
7. 5-Carboxyamino-1-(5-phospho-D-ribosyl)imidazole <=> 1-(5-Phospho-D-ribosyl)-5-amino-4-imidazolecarboxylate (R07405, EC 5.4.99.18). Catalysed by 5-(carboxyamino)imidazole ribonucleotide mutase: purE (A0U94_06785).
8. 1-(5-Phospho-D-ribosyl)-5-amino-4-imidazolecarboxylate <=> 1-(5'-Phosphoribosyl)-5-amino-4-(N-succinocarboxamide)-imidazole. ATP + 1-(5-Phospho-D-ribosyl)-5-amino-4-imidazolecarboxylate + L-Aspartate <=> ADP + Orthophosphate + 1-(5'-Phosphoribosyl)-5-amino-4-(N-succinocarboxamide)-imidazole (R04591, EC 6.3.2.6). Catalysed by phosphoribosylaminoimidazole-succinocarboxamide synthase: A0U94_06380.
9. 1-(5'-Phosphoribosyl)-5-amino-4-(N-succinocarboxamide)-imidazole <=> 1-(5'-Phosphoribosyl)-5-amino-4-imidazolecarboxamide. 1-(5'-Phosphoribosyl)-5-amino-4-(N-succinocarboxamide)-imidazole <=> Fumarate + 1-(5'-Phosphoribosyl)-5-amino-4-imidazolecarboxamide (R04559, EC 4.3.2.2). Catalysed by adenylosuccinate lyase: A0U94_06375.
10. 1-(5'-Phosphoribosyl)-5-amino-4-imidazolecarboxamide => 1-(5'-Phosphoribosyl)-5-formamido-4-imidazolecarboxamide. 10-Formyltetrahydrofolate + 1-(5'-Phosphoribosyl)-5-amino-4-imidazolecarboxamide <=> Tetrahydrofolate + 1-(5'-Phosphoribosyl)-5-formamido-4-imidazolecarboxamide (R04560, EC 2.1.2.3). Catalysed by phosphoribosylaminoimidazolecarboxamide formyltransferase / IMP cyclohydrolase: purH (A0U94_09150).
11. 1-(5'-Phosphoribosyl)-5-formamido-4-imidazolecarboxamide <=> IMP. IMP + H2O <=> 1-(5'-Phosphoribosyl)-5-formamido-4-imidazolecarboxamide (R01127, EC 3.5.4.10). Catalysed by phosphoribosylaminoimidazolecarboxamide formyltransferase / IMP cyclohydrolase: purH.

Reaction sequence 2
1. IMP => Xanthosine 5'-phosphate. IMP + NAD+ + H2O <=> Xanthosine 5'-phosphate + NADH + H+ (R01130, EC 1.1.1.205). Catalysed by IMP dehydrogenase: A0U94_06195.
2. Xanthosine 5'-phosphate => GMP. ATP + Xanthosine 5'-phosphate + Ammonia <=> AMP + Diphosphate + GMP (R01230, EC 6.3.5.2). Catalysed by GMP synthase (glutamine-hydrolysing): guaA (A0U94_03860). Alternatively: ATP + Xanthosine 5'-phosphate + L-Glutamine + H2O <=> AMP + Diphosphate + GMP + L-Glutamate (R01231, EC 6.3.5.2). Catalysed by GMP synthase (glutamine-hydrolysing): guaA.
3. GMP <=> GDP. ATP + GMP <=> ADP + GDP (R00332, EC 2.7.4.8). Catalysed by guanylate kinase: A0U94_12580.
4. GDP <=> GTP. ATP + GDP <=> ADP + GTP (R00330, EC 2.7.4.6). Catalysed by nucleoside-diphosphate kinase: ndk (A0U94_03765).

Reaction sequence 3
1. IMP => N6-(1,2-Dicarboxyethyl)-AMP. GTP + IMP + L-Aspartate <=> GDP + Orthophosphate + N6-(1,2-Dicarboxyethyl)-AMP (R01135, EC 6.3.4.4). Catalysed by adenylosuccinate synthase: A0U94_10480.
2. N6-(1,2-Dicarboxyethyl)-AMP => AMP. N6-(1,2-Dicarboxyethyl)-AMP <=> Fumarate + AMP (R01083, EC 4.3.2.2). Catalysed by adenylosuccinate lyase: A0U94_06375.
3. AMP <=> ADP. ATP + AMP <=> 2 ADP (R00127, EC 2.7.4.3). Catalysed by adenylate kinase: A0U94_08830.
4. ADP <=> ATP. ATP + NDP <=> ADP + Nucleoside triphosphate (R00331, EC 2.7.4.6). Catalysed by nucleoside-diphosphate kinase: ndk.

Reaction sequence 4
1. ADP => dADP. dADP + Thioredoxin disulfide + H2O <=> Thioredoxin + ADP (R02017, EC 1.17.4.1). Catalysed by ribonucleoside-diphosphate reductase alpha chain: A0U94_04070, A0U94_13220; ribonucleoside-diphosphate reductase beta chain: A0U94_04075.
2. dADP <=> dATP. ATP + dADP <=> ADP + dATP (R01137, EC 2.7.4.6). Catalysed by nucleoside-diphosphate kinase: ndk.
3. New starting compound: GDP => dGDP. dGDP + Thioredoxin disulfide + H2O <=> GDP + Thioredoxin (R02019, EC 1.17.4.1). Catalysed by ribonucleoside-diphosphate reductase alpha chain: A0U94_04070, A0U94_13220; ribonucleoside-diphosphate reductase beta chain: A0U94_04075.
4. dGDP <=> dGTP. ATP + dGDP <=> ADP + dGTP (R01857, EC 2.7.4.6). Catalysed by nucleoside-diphosphate kinase: ndk.
5. New starting compound: CDP => dCDP. dCDP + Thioredoxin disulfide + H2O <=> Thioredoxin + CDP (R02024, EC 1.17.4.1). Catalysed by ribonucleoside-diphosphate reductase alpha chain: A0U94_04070, A0U94_13220; ribonucleoside-diphosphate reductase beta chain: A0U94_04075.
6. dCDP => dCTP. ATP + dCDP <=> ADP + dCTP (R02326, EC 2.7.4.6). Catalysed by nucleoside-diphosphate kinase: ndk.
7. New starting compound: UDP => dUDP. dUDP + Thioredoxin disulfide + H2O <=> Thioredoxin + UDP (R02018, EC 1.17.4.1). Catalysed by ribonucleoside-diphosphate reductase alpha chain: A0U94_04070, A0U94_13220; ribonucleoside-diphosphate reductase beta chain: A0U94_04075.
8. dUDP => dUTP. ATP + dUDP <=> ADP + dUTP (R02331, EC 2.7.4.6). Catalysed by nucleoside-diphosphate kinase: ndk.

Reaction sequence 5 (genes listed for only part of it)
1. Xanthine => Urate. Xanthine + NAD+ + H2O <=> Urate + NADH + H+ (R02103, EC 1.17.1.4). Catalysed by xanthine dehydrogenase YagR molybdenum-binding subunit: A0U94_05095, A0U94_00100; xanthine dehydrogenase YagS FAD-binding subunit: A0U94_05100, A0U94_00105; xanthine dehydrogenase small subunit: A0U94_00945; xanthine dehydrogenase large subunit: A0U94_00950; xanthine dehydrogenase YagT iron-sulfur-binding subunit: A0U94_05105, A0U94_00110.
2. Urate => 5-Hydroxyisourate. Urate + NADH + H+ + Oxygen <=> 5-Hydroxyisourate + NAD+ + H2O (R09514, EC 1.14.13.113). Catalysed by FAD-dependent urate hydroxylase: A0U94_11990.
3. 5-Hydroxyisourate => 5-Hydroxy-2-oxo-4-ureido-2,5-dihydro-1H-imidazole-5-carboxylate. 5-Hydroxyisourate + H2O <=> 5-Hydroxy-2-oxo-4-ureido-2,5-dihydro-1H-imidazole-5-carboxylate (R06601, EC 3.5.2.17). Catalysed by 5-hydroxyisourate hydrolase: A0U94_11975.
4. 5-Hydroxy-2-oxo-4-ureido-2,5-dihydro-1H-imidazole-5-carboxylate => (S)-Allantoin. 5-Hydroxy-2-oxo-4-ureido-2,5-dihydro-1H-imidazole-5-carboxylate <=> (S)-Allantoin + CO2 (R06604, EC 4.1.1.97). Catalysed by 2-oxo-4-hydroxy-4-carboxy-5-ureidoimidazoline decarboxylase: A0U94_11980.
5. (S)-Allantoin <=> Allantoate. (S)-Allantoin + H2O <=> Allantoate (R02425, EC 3.5.2.5). Catalysed by allantoinase: A0U94_05545; allantoinase: A0U94_11985.
6. Allantoate <=> Urea. Reaction R02422. No gene is listed for this step.

Reaction sequence 6 (genes listed for only part of it)
1. AMP => IMP. Reaction R00181. No gene is listed for this step.
2. IMP => Inosine. Reaction R01126. No gene is listed for this step.
3. From the substrate of step 1: AMP => Adenosine. Reaction R00183. No gene is listed for this step.
4. Adenosine => Inosine. Adenosine + H2O <=> Inosine + Ammonia (R01560, EC 3.5.4.4). Catalysed by adenosine deaminase: A0U94_10540; purine-nucleoside/S-methyl-5'-thioadenosine phosphorylase / adenosine deaminase: A0U94_13325.
5. Inosine <=> Hypoxanthine. Inosine + Orthophosphate <=> Hypoxanthine + alpha-D-Ribose 1-phosphate (R01863, EC 2.4.2.1). Catalysed by purine-nucleoside/S-methyl-5'-thioadenosine phosphorylase / adenosine deaminase: A0U94_13325.
6. Hypoxanthine => Xanthine. Hypoxanthine + NAD+ + H2O <=> Xanthine + NADH + H+ (R01768, EC 1.17.1.4). Catalysed by xanthine dehydrogenase YagR molybdenum-binding subunit: A0U94_05095, A0U94_00100; xanthine dehydrogenase YagS FAD-binding subunit: A0U94_05100, A0U94_00105; xanthine dehydrogenase small subunit: A0U94_00945; xanthine dehydrogenase large subunit: A0U94_00950; xanthine dehydrogenase YagT iron-sulfur-binding subunit: A0U94_05105, A0U94_00110.
7. Xanthine => Urate. Reaction R02103 (A0U94_05095, A0U94_00100, A0U94_05100, A0U94_00105, A0U94_00945, A0U94_00950, A0U94_05105, A0U94_00110), as in step 1 of reaction sequence 5.

Reaction sequence 7 (genes listed for only part of it)
1. GMP => Guanosine. Reaction R01227. No gene is listed for this step.
2. Guanosine <=> Guanine. Guanosine + Orthophosphate <=> Guanine + alpha-D-Ribose 1-phosphate (R02147, EC 2.4.2.1). Catalysed by purine-nucleoside/S-methyl-5'-thioadenosine phosphorylase / adenosine deaminase: A0U94_13325.
3. Guanine => Xanthine. Guanine + H2O <=> Xanthine + Ammonia (R01676, EC 3.5.4.3). Catalysed by guanine deaminase: A0U94_11960.
4. Xanthine => Urate. Reaction R02103 (A0U94_05095, A0U94_00100, A0U94_05100, A0U94_00105, A0U94_00945, A0U94_00950, A0U94_05105, A0U94_00110), as in step 1 of reaction sequence 5.

Further reactions
  D-Ribose 5-phosphate => 5-Phospho-alpha-D-ribose 1-diphosphate. ATP + D-Ribose 5-phosphate <=> AMP + 5-Phospho-alpha-D-ribose 1-diphosphate (R01049, EC 2.7.6.1). Catalysed by ribose-phosphate pyrophosphokinase: A0U94_12360.
  1-(5'-Phosphoribosyl)-5-amino-4-imidazolecarboxamide <=> 5-Amino-4-imidazolecarboxyamide. 1-(5'-Phosphoribosyl)-5-amino-4-imidazolecarboxamide + Diphosphate <=> 5-Amino-4-imidazolecarboxyamide + 5-Phospho-alpha-D-ribose 1-diphosphate (R04378, EC 2.4.2.7). Catalysed by adenine phosphoribosyltransferase: A0U94_11665.
  Adenine => Hypoxanthine. Adenine + H2O <=> Hypoxanthine + Ammonia (R01244, EC 3.5.4.2). Catalysed by adenine deaminase: A0U94_02680.
  dAMP <=> dADP. ATP + dAMP <=> ADP + dADP (R01547, EC 2.7.4.3). Catalysed by adenylate kinase: A0U94_08830.
  Deoxyadenosine => Deoxyinosine. Deoxyadenosine + H2O <=> Deoxyinosine + Ammonia (R02556, EC 3.5.4.4). Catalysed by adenosine deaminase: A0U94_10540.
  AMP <=> Adenine. AMP + Diphosphate <=> Adenine + 5-Phospho-alpha-D-ribose 1-diphosphate (R00190, EC 2.4.2.7). Catalysed by adenine phosphoribosyltransferase: A0U94_11665.
  Adenosine <=> Adenine. Adenosine + Orthophosphate <=> Adenine + alpha-D-Ribose 1-phosphate (R01561, EC 2.4.2.1). Catalysed by purine-nucleoside/S-methyl-5'-thioadenosine phosphorylase / adenosine deaminase: A0U94_13325.
  Xanthine => Xanthosine 5'-phosphate. Xanthosine 5'-phosphate + Diphosphate <=> Xanthine + 5-Phospho-alpha-D-ribose 1-diphosphate (R02142, EC 2.4.2.22). Catalysed by xanthine phosphoribosyltransferase: A0U94_07875.
  Allantoate => (S)-Ureidoglycine. Allantoate + H2O <=> (S)-Ureidoglycine + Ammonia + CO2 (R02423, EC 3.5.3.9). Catalysed by allantoate deiminase: A0U94_14030.
  Urea => HCO3- + Ammonia. Urea + 2 H2O <=> HCO3- + 2 Ammonia (R13420, EC 3.5.1.5). Catalysed by urease subunit alpha: ureC (A0U94_12415); urease subunit beta: A0U94_12410; urease subunit gamma: ureA (A0U94_12405).
  Oxamate => Oxalate + Ammonia. Oxamate + H2O <=> Oxalate + Ammonia (R11617, EC 3.5.1.126). Catalysed by oxamate amidohydrolase: A0U94_14020.
  (S)-Ureidoglycine => Glycine + Oxalureate. (S)-Ureidoglycine + Glyoxylate <=> Glycine + Oxalureate (R10908, EC 2.6.1.112). Catalysed by (S)-ureidoglycine---glyoxylate transaminase: A0U94_14035.
  ATP => AMP. ATP + H2O <=> AMP + Diphosphate (R00087, EC 3.6.1.9). Catalysed by nucleoside triphosphate diphosphatase: A0U94_10505.
  ATP => 3',5'-Cyclic AMP. ATP <=> 3',5'-Cyclic AMP + Diphosphate (R00089, EC 4.6.1.1). Catalysed by adenylate cyclase: A0U94_04225.
  Guanine => GMP. GMP + Diphosphate <=> Guanine + 5-Phospho-alpha-D-ribose 1-diphosphate (R01229, EC 2.4.2.22). Catalysed by xanthine phosphoribosyltransferase: A0U94_07875.
  dGTP => dGMP. dGTP + H2O <=> dGMP + Diphosphate (R01855, EC 3.6.1.-). Catalysed by XTP/dITP diphosphohydrolase: A0U94_13940.
  dGMP <=> dGDP. ATP + dGMP <=> ADP + dGDP (R02090, EC 2.7.4.8). Catalysed by guanylate kinase: A0U94_12580.
  N6-Succino-2-amino-2'-deoxyadenylate => dZMP. N6-Succino-2-amino-2'-deoxyadenylate <=> dZMP + Fumarate (R12851, EC 4.3.2.2). Catalysed by adenylosuccinate lyase: A0U94_06375.
  dZMP => dZDP. dZMP + ATP <=> dZDP + ADP (R12852, EC 2.7.4.8). Catalysed by guanylate kinase: A0U94_12580.
  dZDP => dZTP. dZDP + ATP <=> dZTP + ADP (R12853, EC 2.7.4.6). Catalysed by nucleoside-diphosphate kinase: ndk.
  dGTP => Deoxyguanosine. dGTP + H2O <=> Deoxyguanosine + Triphosphate (R01856, EC 3.1.5.1). Catalysed by dGTPase: A0U94_02850.
  GTP => GMP. GTP + H2O <=> GMP + Diphosphate (R00426, EC 3.6.1.9). Catalysed by nucleoside triphosphate diphosphatase: A0U94_10505.
  GTP => Guanosine 3'-diphosphate 5'-triphosphate. ATP + GTP <=> AMP + Guanosine 3'-diphosphate 5'-triphosphate (R00429, EC 2.7.6.5). Catalysed by GTP diphosphokinase / guanosine-3',5'-bis(diphosphate) 3'-diphosphatase: A0U94_03140.
  Guanosine 3'-diphosphate 5'-triphosphate <=> Guanosine 3',5'-bis(diphosphate). Guanosine 3'-diphosphate 5'-triphosphate + H2O <=> Guanosine 3',5'-bis(diphosphate) + Orthophosphate (R03409, EC 3.6.1.11, 3.6.1.40). Catalysed by exopolyphosphatase / guanosine-5'-triphosphate,3'-diphosphate pyrophosphatase: A0U94_06185, A0U94_03795.
  Guanosine 3',5'-bis(diphosphate) <=> GDP. Guanosine 3',5'-bis(diphosphate) + H2O <=> GDP + Diphosphate (R00336, EC 3.1.7.2). Catalysed by GTP diphosphokinase / guanosine-3',5'-bis(diphosphate) 3'-diphosphatase: A0U94_03140.
  GTP => 3',5'-Cyclic GMP. GTP <=> 3',5'-Cyclic GMP + Diphosphate (R00434, EC 4.6.1.1). Catalysed by adenylate cyclase: A0U94_04225.
  IDP <=> ITP. ATP + IDP <=> ADP + ITP (R00722, EC 2.7.4.6). Catalysed by nucleoside-diphosphate kinase: ndk.
  ITP => IMP. ITP + H2O <=> IMP + Diphosphate (R00720, EC 3.6.1.66). Catalysed by XTP/dITP diphosphohydrolase: A0U94_13940; nucleoside triphosphate diphosphatase: A0U94_10505.
  ADP-ribose => D-Ribose 5-phosphate. ADP-ribose + H2O <=> AMP + D-Ribose 5-phosphate (R01054, EC 3.6.1.13, 3.6.1.-). Catalysed by ADP-ribose diphosphatase: A0U94_11705.
  alpha-D-Ribose 1-phosphate <=> D-Ribose 5-phosphate (R01057, EC 5.4.2.2). Catalysed by phosphoglucomutase: A0U94_09525.
  XTP => Xanthosine 5'-phosphate. XTP + H2O <=> Xanthosine 5'-phosphate + Diphosphate (R02720, EC 3.6.1.66). Catalysed by XTP/dITP diphosphohydrolase: A0U94_13940.
  dIDP <=> dITP. ATP + dIDP <=> ADP + dITP (R03530, EC 2.7.4.6). Catalysed by nucleoside-diphosphate kinase: ndk.
  dITP => 2'-Deoxyinosine 5'-phosphate. dITP + H2O <=> 2'-Deoxyinosine 5'-phosphate + Diphosphate (R03531, EC 3.6.1.66). Catalysed by XTP/dITP diphosphohydrolase: A0U94_13940.
  2',3'-Cyclic AMP => 3'-AMP. 2',3'-Cyclic AMP + H2O <=> 3'-AMP (R03537, EC 3.1.4.16). Catalysed by 2',3'-cyclic-nucleotide 2'-phosphodiesterase: A0U94_08200.
  2',3'-Cyclic GMP => Guanosine 3'-phosphate. 2',3'-Cyclic GMP + H2O <=> Guanosine 3'-phosphate (R05135, EC 3.1.4.16). Catalysed by 2',3'-cyclic-nucleotide 2'-phosphodiesterase: A0U94_08200.
  Sulfate => Adenylyl sulfate. ATP + Sulfate <=> Diphosphate + Adenylyl sulfate (R00529, EC 2.7.7.4). Catalysed by bifunctional enzyme CysN/CysC: A0U94_12170; sulfate adenylyltransferase subunit 2: A0U94_12175.
  Adenylyl sulfate => 3'-Phosphoadenylyl sulfate. ATP + Adenylyl sulfate <=> ADP + 3'-Phosphoadenylyl sulfate (R00509, EC 2.7.1.25). Catalysed by bifunctional enzyme CysN/CysC: A0U94_12170.

The pathway described above: Purine metabolism - Gluconobacter albidus
KEGG pathway gal00230
Class: Metabolism > Nucleotide metabolism

Modules complete in this genome
  De novo purine biosynthesis, PRPP + glutamine => IMP (M00048)
  Adenine ribonucleotide biosynthesis, IMP => ADP,ATP (M00049)
  Guanine ribonucleotide biosynthesis, IMP => GDP,GTP (M00050)
  Deoxyribonucleotide biosynthesis, ADP/GDP/CDP/UDP => dATP/dGTP/dCTP/dUTP (M00053)
  PRPP biosynthesis, ribose-5P => PRPP (M00005)
